MapMan bin: Photosynthesis > CAM/C4 photosynthesis > NAD-dependent malate dehydrogenase
Species: Carpinus fangiana
Database: MapMan bin assignment (PLAZA 5.0)
Identifier: 1.4.2
Parent bin: Photosynthesis > CAM/C4 photosynthesis

Genes assigned to this bin (2):
- Cfa011128
- Cfa022957
